L-tryptophan degradation via pyruvate pathway in Candidatus Xianfuyuplasma coldseepsis

Class: Amino-acid degradation. Proteins placed by automatic annotation (unreviewed entries).

Sub-pathway: indole and pyruvate from L-tryptophan
Step 1 of 1: tryptophanase (EC 4.1.99.1). Genes: tnaA (G4Z02_08840, A0A7L7KT15)
  L-tryptophan + H2O = indole + pyruvate + NH4(+) [RHEA:19553]
